One subsystem of EMBL GEMs Desulfurispirillum indicum S5, a genome-scale metabolic model of Desulfurispirillum indicum S5: 54 reactions and 2 genes.
The model file names no subsystems; reactions are grouped by the subsystem or pathway that their identifiers have in BiGG, VMH, KEGG or MetaCyc, so a group may be only a fragment of its pathway.

reaction | equation | compartment | EC | gene rule | PMID
LalaDgluMdap (tripeptide) transport via diffusion (extracellular to periplasm) | L-alanine-D-glutamate-meso-2,6-diaminoheptanedioate [extracellular space] <-> L-alanine-D-glutamate-meso-2,6-diaminoheptanedioate [periplasm] | several | - | - | -
4-hydroxy-benzyl alcohol transport via diffusion (extracellular to periplasm) | 4-Hydroxy-benzyl alcohol [extracellular space] <-> 4-Hydroxy-benzyl alcohol [periplasm] | several | - | WP_013505990.1 | -
LalaDgluMdapDala (pentapeptide) transport via diffusion (extracellular to periplasm) | L-alanine-D-glutamate-meso-2,6-diaminoheptanedioate-D-alanine [extracellular space] <-> L-alanine-D-glutamate-meso-2,6-diaminoheptanedioate-D-alanine [periplasm] | several | - | - | -
Acetate transport via diffusion (extracellular to periplasm) | Acetate [extracellular space] <-> Acetate [periplasm] | several | - | WP_013505990.1 | -
Adenine transport via diffusion (extracellular to periplasm) | Adenine [extracellular space] <-> Adenine [periplasm] | several | - | - | -
D-alanyl-D-alanine (DalaDala) transport via diffusion (extracellular to periplasm) | D-Alanyl-D-alanine [extracellular space] <-> D-Alanyl-D-alanine [periplasm] | several | - | - | -
GlcNAc-anhMurNAc transport via diffusion (extracellular to periplasm) | N-Acetyl-D-glucosamine(anhydrous)N-Acetylmuramic acid [extracellular space] <-> N-Acetyl-D-glucosamine(anhydrous)N-Acetylmuramic acid [periplasm] | several | - | - | -
L-arginine transport via diffusion (extracellular to periplasm) | L-Arginine [extracellular space] <-> L-Arginine [periplasm] | several | - | - | -
Arsenite transport via diffusion (extracellular to periplasm) | Arsenite [extracellular space] <-> Arsenite [periplasm] | several | - | - | -
Butyrate transport via diffusion (extracellular to periplasm) | Butyrate (n-C4:0) [extracellular space] <-> Butyrate (n-C4:0) [periplasm] | several | - | WP_013505990.1 | -
Calcium (Ca+2) transport via diffusion (extracellular to periplasm) | Calcium [extracellular space] <-> Calcium [periplasm] | several | 3.6.3.8 | WP_013505990.1 | -
Cadmium (Cd+2) transport via diffusion (extracellular to periplasm) | Cadmium [extracellular space] <-> Cadmium [periplasm] | several | - | WP_013505990.1 | -
Choline transport via diffusion (extracellular to periplasm) | Choline [extracellular space] <-> Choline [periplasm] | several | - | - | -
Chloride (Cl-1) transport via diffusion (extracellular to periplasm) | Chloride [extracellular space] <-> Chloride [periplasm] | several | - | WP_013505990.1 | -
CO2 transport via diffusion (extracellular to periplasm) | CO2 [extracellular space] <-> CO2 [periplasm] | several | - | WP_013505990.1 | -
Cobalt (Co+2) transport via diffusion (extracellular to periplasm) | Co2+ [extracellular space] <-> Co2+ [periplasm] | several | - | WP_013505990.1 | -
Copper (Cu+2) transport via diffusion (extracellular to periplasm) | Cu2+ [extracellular space] <-> Cu2+ [periplasm] | several | - | WP_013505990.1 | -
L-cysteine transport via diffusion (extracellular to periplasm) | L-Cysteine [extracellular space] <-> L-Cysteine [periplasm] | several | - | - | -
Ethanol transport via diffusion (extracellular to periplasm) | Ethanol [extracellular space] <-> Ethanol [periplasm] | several | - | WP_013505990.1 | -
Formaldehyde transport via diffusion (extracellular to periplasm) | Formaldehyde [extracellular space] <-> Formaldehyde [periplasm] | several | - | - | -
Iron (II) transport via diffusion (extracellular to periplasm) | Fe2+ [extracellular space] <-> Fe2+ [periplasm] | several | - | WP_013505990.1 | -
Iron (III) transport via diffusion (extracellular to periplasm) | Fe3+ [extracellular space] <-> Fe3+ [periplasm] | several | - | WP_013505990.1 | -
Formate transport via diffusion (extracellular to periplasm) | Formate [extracellular space] <-> Formate [periplasm] | several | - | WP_013505990.1 | -
Glycero-3-phosphoethanolamine transport via diffusion (extracellular to periplasm) | Sn-Glycero-3-phosphoethanolamine [extracellular space] <-> Sn-Glycero-3-phosphoethanolamine [periplasm] | several | - | - | -
D-gluconate transport via diffusion (extracellular to periplasm) | D-Gluconate [extracellular space] <-> D-Gluconate [periplasm] | several | - | - | -
Glucose transport via diffusion (extracellular to periplasm) | D-Glucose [extracellular space] <-> D-Glucose [periplasm] | several | - | - | -
D-glucuronat transport via diffusion (extracellular to periplasm) | D-Glucuronate [extracellular space] <-> D-Glucuronate [periplasm] | several | - | WP_013505990.1 | -
Glycerol transport via diffusion (extracellular to periplasm) | Glycerol [extracellular space] <-> Glycerol [periplasm] | several | - | WP_013505990.1 | -
H2O transport via diffusion (extracellular to periplasm) | H2O [extracellular space] <-> H2O [periplasm] | several | - | WP_013505990.1 or WP_013506184.1 (can also be spontaneous) | -
Hydrogen transport via diffusion (extracellular to periplasm) | H2 [extracellular space] <-> H2 [periplasm] | several | - | WP_013505990.1 | -
Proton transport via diffusion (extracellular to periplasm) | H+ [extracellular space] <-> H+ [periplasm] | several | - | WP_013505990.1 | -
Hypoxanthine transport via diffusion (extracellular to periplasm) | Hypoxanthine [extracellular space] <-> Hypoxanthine [periplasm] | several | - | WP_013505990.1 | -
L-isoleucine transport via diffusion (extracellular to periplasm) | L-Isoleucine [extracellular space] <-> L-Isoleucine [periplasm] | several | - | WP_013505990.1 | -
Potassium transport via diffusion (extracellular to periplasm) | Potassium [extracellular space] <-> Potassium [periplasm] | several | - | WP_013505990.1 | -
L-leucine transport via diffusion (extracellular to periplasm) | L-Leucine [extracellular space] <-> L-Leucine [periplasm] | several | - | WP_013505990.1 | -
L-lysine transport via diffusion (extracellular to periplasm) | L-Lysine [extracellular space] <-> L-Lysine [periplasm] | several | - | WP_013505990.1 | -
Methanol transport via diffusion (extracellular to periplasm) | Methanol [extracellular space] <-> Methanol [periplasm] | several | - | WP_013505990.1 | -
Magnesium (Mg+2) transport via diffusion (extracellular to periplasm) | Magnesium [extracellular space] <-> Magnesium [periplasm] | several | - | WP_013505990.1 | -
Manganese (Mn+2) transport via diffusion (extracellular to periplasm) | Mn2+ [extracellular space] <-> Mn2+ [periplasm] | several | - | WP_013505990.1 | -
Molybdate transport via diffusion (extracellular to periplasm) | Molybdate [extracellular space] <-> Molybdate [periplasm] | several | - | WP_013505990.1 | -
Nitrious oxide transport via diffusion (extracellular to periplasm) | Nitrous oxide [extracellular space] <-> Nitrous oxide [periplasm] | several | - | - | -
Sodium transport via diffusion (extracellular to periplasm) | Sodium [extracellular space] <-> Sodium [periplasm] | several | - | WP_013505990.1 | -
Ammonia transport via diffusion (extracellular to periplasm) | Ammonium [extracellular space] <-> Ammonium [periplasm] | several | - | WP_013505990.1 (can also be spontaneous) | -
Nickel transport via diffusion (extracellular to periplasm) | Nickel [extracellular space] <-> Nickel [periplasm] | several | - | WP_013505990.1 | -
Nitrite transport via diffusion (extracellular to periplasm) | Nitrite [extracellular space] <-> Nitrite [periplasm] | several | - | WP_013505990.1 | -
Nitrate transport via diffusion (extracellular to periplasm) | Nitrate [extracellular space] <-> Nitrate [periplasm] | several | - | WP_013505990.1 | -
Phosphate transport via diffusion (extracellular to periplasm) | Phosphate [extracellular space] <-> Phosphate [periplasm] | several | - | WP_013505990.1 | -
Propionate transport via diffusion | Propionate (n-C3:0) [extracellular space] <-> Propionate (n-C3:0) [periplasm] | several | - | WP_013505990.1 | -
Pyruvate transport via diffusion (extracellular to periplasm) | Pyruvate [extracellular space] <-> Pyruvate [periplasm] | several | - | WP_013505990.1 | -
Sulfite transport via diffusion (extracellular to periplasm) | Sulfite [extracellular space] <-> Sulfite [periplasm] | several | - | WP_013505990.1 | -
Sulfate transport via diffusion (extracellular to periplasm) | Sulfate [extracellular space] <-> Sulfate [periplasm] | several | - | WP_013505990.1 | -
Thiosulfate transport via diffusion (extracellular to periplasm) | Thiosulfate [extracellular space] <-> Thiosulfate [periplasm] | several | - | WP_013505990.1 | -
L-valine transport via diffusion (extracellular to periplasm) | L-Valine [extracellular space] <-> L-Valine [periplasm] | several | - | WP_013505990.1 | -
Zinc (Zn+2) transport via diffusion (extracellular to periplasm) | Zinc [extracellular space] <-> Zinc [periplasm] | several | - | WP_013505990.1 | -

Subsystem: Transport, Outer Membrane Porin